Pathway: Acarbose and validamycin biosynthesis - Methylophaga thalassica
KEGG pathway mtha00525
Organism: Methylophaga thalassica (Prokaryotes > Bacteria > other Gammaproteobacteria > Methylophaga)
Projected from a reference pathway through KEGG orthologs, so not all of it need apply to this organism.
Class: Metabolism > Biosynthesis of other secondary metabolites

## Reactions
  D-Glucose 1-phosphate => dTDP-glucose. dTTP + D-Glucose 1-phosphate <=> Diphosphate + dTDP-glucose (R02328, EC 2.7.7.24). Catalysed by glucose-1-phosphate thymidylyltransferase: rfbA (VSX76_05655).
  dTDP-glucose => dTDP-4-oxo-6-deoxy-D-glucose. dTDP-glucose <=> dTDP-4-oxo-6-deoxy-D-glucose + H2O (R06513, EC 4.2.1.46). Catalysed by dTDP-glucose 4,6-dehydratase: rfbB (VSX76_05650).
